# Arginine biosynthesis - Burkholderia humptydooensis FDAARGOS_899
KEGG pathway bhg00220
Organism: Burkholderia humptydooensis FDAARGOS_899 (Prokaryotes > Bacteria > Betaproteobacteria > Burkholderia)
Projected from a reference pathway through KEGG orthologs, so not all of it need apply to this organism.
Class: Metabolism > Amino acid metabolism

## Ornithine biosynthesis, glutamate => ornithine (module M00028, complete in this genome)
1. L-Glutamate => N-Acetyl-L-glutamate. Acetyl-CoA + L-Glutamate <=> CoA + N-Acetyl-L-glutamate (R00259, EC 2.3.1.1). Catalysed by glutamate N-acetyltransferase / amino-acid N-acetyltransferase: argJ (I6G56_17890); amino-acid N-acetyltransferase: argA (I6G56_13835).
2. N-Acetyl-L-glutamate => N-Acetyl-L-glutamate 5-phosphate. ATP + N-Acetyl-L-glutamate <=> ADP + N-Acetyl-L-glutamate 5-phosphate (R02649, EC 2.7.2.8). Catalysed by acetylglutamate kinase: argB (I6G56_02300).
3. N-Acetyl-L-glutamate 5-phosphate => N-Acetyl-L-glutamate 5-semialdehyde. N-Acetyl-L-glutamate 5-semialdehyde + Orthophosphate + NADP+ <=> N-Acetyl-L-glutamate 5-phosphate + NADPH + H+ (R03443, EC 1.2.1.38). Catalysed by N-acetyl-gamma-glutamyl-phosphate reductase: argC (I6G56_19250), argC (I6G56_28755).
4. N-Acetyl-L-glutamate 5-semialdehyde => N-Acetylornithine. N-Acetylornithine + 2-Oxoglutarate <=> N-Acetyl-L-glutamate 5-semialdehyde + L-Glutamate (R02283, EC 2.6.1.11). Catalysed by acetylornithine/N-succinyldiaminopimelate aminotransferase: I6G56_05735.
5. N-Acetylornithine => L-Ornithine. N-Acetylornithine + H2O <=> Acetate + L-Ornithine (R00669, EC 3.5.1.16). Catalysed by acetylornithine deacetylase: I6G56_07735, argE (I6G56_12700). Alternatively: N-Acetylornithine + L-Glutamate <=> L-Ornithine + N-Acetyl-L-glutamate (R02282, EC 2.3.1.35). Catalysed by glutamate N-acetyltransferase / amino-acid N-acetyltransferase: argJ.

## Arginine biosynthesis, ornithine => arginine (module M00844, complete in this genome)
1. Carbamoyl phosphate + L-Ornithine => L-Citrulline. Carbamoyl phosphate + L-Ornithine <=> Orthophosphate + L-Citrulline (R01398, EC 2.1.3.3). Catalysed by ornithine carbamoyltransferase: argF (I6G56_05415), I6G56_10595.
2. L-Citrulline + L-Aspartate => N-(L-Arginino)succinate. ATP + L-Citrulline + L-Aspartate <=> AMP + Diphosphate + N-(L-Arginino)succinate (R01954, EC 6.3.4.5). Catalysed by argininosuccinate synthase: argG (I6G56_02970).
3. N-(L-Arginino)succinate => L-Arginine + Fumarate. N-(L-Arginino)succinate <=> Fumarate + L-Arginine (R01086, EC 4.3.2.1). Catalysed by argininosuccinate lyase: argH (I6G56_01200), argH (I6G56_06105).

## Ornithine-ammonia cycle (module M00978, partly present)
1. Ammonia => L-Glutamine. ATP + L-Glutamate + Ammonia <=> ADP + Orthophosphate + L-Glutamine (R00253, EC 6.3.1.2). Catalysed by glutamine synthetase: glnA (I6G56_13800), I6G56_13885, I6G56_31465.
2. L-Glutamine => Carbamoyl phosphate. 2 ATP + L-Glutamine + HCO3- + H2O <=> 2 ADP + Orthophosphate + L-Glutamate + Carbamoyl phosphate (R00575, EC 6.3.5.5). Catalysed by carbamoyl-phosphate synthase large subunit: carB (I6G56_08495); carbamoyl-phosphate synthase small subunit: carA (I6G56_08485).
3. Carbamoyl phosphate => L-Citrulline. Reaction R01398 (argF, I6G56_10595), as in step 1 of module M00844.
4. L-Citrulline => N-(L-Arginino)succinate. Reaction R01954 (argG), as in step 2 of module M00844.
5. N-(L-Arginino)succinate => L-Arginine. Reaction R01086 (argH), as in step 3 of module M00844.
6. L-Arginine => CO2 + Ammonia. Reaction R13308. No gene is listed for this step.

## Further reactions
* N-Acetyl-L-citrulline => L-Citrulline. N-Acetyl-L-citrulline + H2O <=> Acetate + L-Citrulline (R09107, EC 3.5.1.16). Catalysed by acetylornithine deacetylase: I6G56_07735, argE.
* L-Glutamate <=> Ammonia. L-Glutamate + NAD+ + H2O <=> 2-Oxoglutarate + Ammonia + NADH + H+ (R00243, EC 1.4.1.3). Catalysed by glutamate dehydrogenase (NAD(P)+): I6G56_17280.
* Ammonia <=> Carbamoyl phosphate. ATP + Ammonia + HCO3- <=> ADP + Carbamoyl phosphate + H2O (R00150, EC 2.7.2.2). Catalysed by carbamate kinase: arcC (I6G56_10590).
* L-Glutamate <=> Ammonia. L-Glutamate + NADP+ + H2O <=> 2-Oxoglutarate + Ammonia + NADPH + H+ (R00248, EC 1.4.1.3). Catalysed by glutamate dehydrogenase (NAD(P)+): I6G56_17280.
* L-Arginine <=> L-Citrulline. L-Arginine + H2O <=> L-Citrulline + Ammonia (R00552, EC 3.5.3.6). Catalysed by arginine deiminase: arcA (I6G56_10600).
* L-Glutamine => Ammonia. L-Glutamine + H2O <=> L-Glutamate + Ammonia (R00256, EC 3.5.1.2, 6.3.5.5). Catalysed by glutaminase: I6G56_24950; carbamoyl-phosphate synthase large subunit: carB; carbamoyl-phosphate synthase small subunit: carA.
* Urea => Ammonia + HCO3-. Urea + 2 H2O <=> HCO3- + 2 Ammonia (R13420, EC 3.5.1.5). Catalysed by urease subunit alpha: ureC (I6G56_15955); urease subunit beta: I6G56_15950; urease subunit gamma: ureA (I6G56_15945).
* 2-Oxoglutarate => L-Glutamate. L-Alanine + 2-Oxoglutarate <=> Pyruvate + L-Glutamate (R00258, EC 2.6.1.2). Catalysed by alanine-synthesizing transaminase: I6G56_12190.

## Compounds on the reference map, across all species
CO2; Ammonia; L-Glutamate; 2-Oxoglutarate; L-Aspartate; L-Arginine; L-Glutamine; L-Ornithine; Urea; Fumarate; Carbamoyl phosphate; HCO3-; L-Citrulline; N-Acetylornithine; N-Acetyl-L-glutamate; Urea-1-carboxylate; N-Acetyl-L-glutamate 5-semialdehyde; N-(L-Arginino)succinate; N-Acetyl-L-glutamate 5-phosphate; N-Acetyl-L-citrulline; LysW-L-glutamate; LysW-L-glutamyl 5-phosphate; LysW-L-glutamate 5-semialdehyde; LysW-L-ornithine

## Modules complete in this genome
* Ornithine biosynthesis, glutamate => ornithine (M00028)
* Arginine biosynthesis, ornithine => arginine (M00844)

## Related pathways
* Citrate cycle (TCA cycle); Pyrimidine metabolism; Alanine, aspartate and glutamate metabolism; Arginine and proline metabolism; D-Amino acid metabolism; Nitrogen metabolism
